A KEGG organism pathway
Organism: Thauera humireducens Piv1 (Prokaryotes > Bacteria > Betaproteobacteria > Thauera)
Genes are placed on KEGG's reference pathway by orthology. The organism may not use every step.

[Genes]
  C4PIVTH_RRNA1: ribosomal RNA 16S ribosomal RNA [K01977]
  C4PIVTH_RRNA12: ribosomal RNA 16S ribosomal RNA [K01977]
  C4PIVTH_RRNA4: ribosomal RNA 16S ribosomal RNA [K01977]
  C4PIVTH_RRNA7: ribosomal RNA 16S ribosomal RNA [K01977]
  C4PIVTH_RRNA11: ribosomal RNA 23S ribosomal RNA [K01980]
  C4PIVTH_RRNA2: ribosomal RNA 23S ribosomal RNA [K01980]
  C4PIVTH_RRNA5: ribosomal RNA 23S ribosomal RNA [K01980]
  C4PIVTH_RRNA8: ribosomal RNA 23S ribosomal RNA [K01980]
  C4PIVTH_RRNA10: ribosomal RNA 5S ribosomal RNA [K01985]
  C4PIVTH_RRNA3: ribosomal RNA 5S ribosomal RNA [K01985]
  C4PIVTH_RRNA6: ribosomal RNA 5S ribosomal RNA [K01985]
  C4PIVTH_RRNA9: ribosomal RNA 5S ribosomal RNA [K01985]
  rpsA (C4PIVTH_0153): 30S ribosomal subunit protein S1 [K02945]
  rpsB (C4PIVTH_3750): 30S ribosomal subunit protein S2 [K02967]
  rpsC (C4PIVTH_2003): 30S ribosomal subunit protein S3 [K02982]
  rpsD (C4PIVTH_1897): 30S ribosomal protein S4 [K02986]
  rpsD (C4PIVTH_2021): 30S ribosomal subunit protein S4 [K02986]
  rpsE (C4PIVTH_2014): 30S ribosomal subunit protein S5 [K02988]
  rpsF (C4PIVTH_1801): 30S ribosomal subunit protein S6 [K02990]
  rpsG (C4PIVTH_1993): 30S ribosomal subunit protein S7 [K02992]
  rpsH (C4PIVTH_2011): 30S ribosomal subunit protein S8 [K02994]
  rpsI (C4PIVTH_0329): 30S ribosomal subunit protein S9 [K02996]
  rpsJ (C4PIVTH_1996): 30S ribosomal subunit protein S10 [K02946]
  rpsK (C4PIVTH_2020): 30S ribosomal subunit protein S11 [K02948]
  rpsL (C4PIVTH_1992): 30S ribosomal subunit protein S12 [K02950]
  rpsM (C4PIVTH_2019): 30S ribosomal subunit protein S13 [K02952]
  rpsN (C4PIVTH_2010): 30S ribosomal subunit protein S14 [K02954]
  rpsO (C4PIVTH_4014): 30S ribosomal subunit protein S15 [K02956]
  rpsP (C4PIVTH_2497): 30S ribosomal subunit protein S16 [K02959]
  rpsQ (C4PIVTH_2006): 30S ribosomal subunit protein S17 [K02961]
  rpsR (C4PIVTH_1803): 30S ribosomal protein S18 [K02963]
  rpsS (C4PIVTH_2001): 30S ribosomal subunit protein S19 [K02965]
  rpsT (C4PIVTH_3426): 30S ribosomal subunit protein S20 [K02968]
  rpsU (C4PIVTH_2209): 30S ribosomal subunit protein S21 [K02970]
  rplA (C4PIVTH_1987): 50S ribosomal subunit protein L1 [K02863]
  rplB (C4PIVTH_2000): 50S ribosomal subunit protein L2 [K02886]
  rplC (C4PIVTH_1997): 50S ribosomal subunit protein L3 [K02906]
  rplD (C4PIVTH_1998): 50S ribosomal subunit protein L4 [K02926]
  rplE (C4PIVTH_2009): 50S ribosomal subunit protein L5 [K02931]
  rplF (C4PIVTH_2012): 50S ribosomal subunit protein L6 [K02933]
  rplI (C4PIVTH_1804): 50S ribosomal subunit protein L9 [K02939]
  rplJ (C4PIVTH_1988): 50S ribosomal subunit protein L10 [K02864]
  rplK (C4PIVTH_1986): 50S ribosomal subunit protein L11 [K02867]
  rplL (C4PIVTH_1989): 50S ribosomal subunit protein L12 [K02935]
  rplM (C4PIVTH_0330): 50S ribosomal subunit protein L13 [K02871]
  rplN (C4PIVTH_2007): 50S ribosomal subunit protein L14 [K02874]
  rplO (C4PIVTH_2016): 50S ribosomal subunit protein L15 [K02876]
  rplP (C4PIVTH_2004): 50S ribosomal subunit protein L16 [K02878]
  rplQ (C4PIVTH_2023): 50S ribosomal subunit protein L17 [K02879]
  rplR (C4PIVTH_2013): 50S ribosomal subunit protein L18 [K02881]
  rplS (C4PIVTH_2494): 50S ribosomal subunit protein L19 [K02884]
  rplT (C4PIVTH_0140): 50S ribosomal subunit protein L20 [K02887]
  rplU (C4PIVTH_0377): 50S ribosomal subunit protein L21 [K02888]
  rplV (C4PIVTH_2002): 50S ribosomal subunit protein L22 [K02890]
  rplW (C4PIVTH_1999): 50S ribosomal subunit protein L23 [K02892]
  rplX (C4PIVTH_2008): 50S ribosomal subunit protein L24 [K02895]
  rplY (C4PIVTH_1856): 50S ribosomal protein L25 [K02897]
  rpmA (C4PIVTH_0378): 50S ribosomal subunit protein L27 [K02899]
  rpmB (C4PIVTH_0310): 50S ribosomal subunit protein L28 [K02902]
  rpmC (C4PIVTH_2005): 50S ribosomal subunit protein L29 [K02904]
  rpmD (C4PIVTH_2015): 50S ribosomal subunit protein L30 [K02907]
  rpmE (C4PIVTH_3312): 50S ribosomal subunit protein L31 [K02909]
  rpmF (C4PIVTH_3965): 50S ribosomal subunit protein L32 [K02911]
  rpmG (C4PIVTH_0311): 50S ribosomal subunit protein L33 [K02913]
  rpmH (C4PIVTH_1277): 50S ribosomal subunit protein L34 [K02914]
  rpmI (C4PIVTH_0141): 50S ribosomal subunit protein L35 [K02916]

This pathway is Ribosome - Thauera humireducens Piv1.
KEGG pathway thau03010
Class: Genetic Information Processing > Translation
